Organism: Hordeum vulgare
Source: MapMan bin assignment (PLAZA 5.0)

Genes assigned to this bin (1):
- Horvu_MOREX_1H01G416900

MapMan bin: DNA damage response > DNA repair polymerase activities > DNA polymerase theta (TEB)
Identifier: 14.2.2
Parent bin: DNA damage response > DNA repair polymerase activities
